D-Alanine metabolism in Sphingomonas hominis
Subsystem of 2741495.3 (emmamglass/ProbioticsAndWomensHealth), a genome-scale metabolic model of Sphingomonas hominis. It holds 4 reactions and 7 genes.
The model file names no subsystems; reactions are grouped by the subsystem or pathway that their identifiers have in BiGG, VMH, KEGG or MetaCyc, so a group may be only a fragment of its pathway.
Identifiers like spzr:G5C33_05175 are KEGG genes, often of other species, which seem to stand in for this genome's matching genes.

1. ALAR (rxn38030_c), EC 5.1.1.1
   L-Alanine <=> D-Alanine  (cytosol)
   Genes: spzr:G5C33_05175

2. D-Alanine:poly(ribitol phosphate) ligase (AMP-forming) (rxn06227_c), EC 6.1.1.13
   D-Alanine + (Ribitol phosphate)n + ATP <=> O-D-Alanyl-poly(ribitol phosphate) + PPi + AMP + H+  (cytosol)
   Genes: ery:CP97_09335

3. ALAALAr (rxn38070_c), EC 6.3.2.4
   ATP + 2 D-Alanine => Ala-Ala + ADP + Phosphate + H+  (cytosol)
   Genes: niw:Nisw_07340 or sya:A6768_16450 or mmn:midi_01206 or sphf:DM480_11480

4. D-Alanine Aminotransferase (rxn27774_c), EC 2.6.1.21
   2-Oxoglutarate + D-Alanine <=> D-Glutamate + Pyruvate  (cytosol)
   Genes: shum:STHU_25910